Lipopolysaccharide biosynthesis in Salmonella enterica subsp. enterica serovar Poona

Class: Bacterial outer membrane biogenesis. Proteins placed by automatic annotation (unreviewed entries).

Member: 3-deoxy-manno-octulosonate-8-phosphatase (EC 3.1.3.45). Genes: kdsC (C9F07_34470, A0A4Z0KDF8)
  3-deoxy-alpha-D-manno-2-octulosonate-8-phosphate + H2O = 3-deoxy-alpha-D-manno-oct-2-ulosonate + phosphate [RHEA:11500]
Member: 3-deoxy-8-phosphooctulonate synthase (EC 2.5.1.55). Genes: C9F07_11050 (A0A4Z0NDB3)
  D-arabinose 5-phosphate + phosphoenolpyruvate + H2O = 3-deoxy-alpha-D-manno-2-octulosonate-8-phosphate + phosphate [RHEA:14053]
Member: undecaprenyl-phosphate 4-deoxy-4-formamido-L-arabinose transferase (EC 2.4.2.53). Genes: arnC (C9F07_26505, A0A4Z0L1V3)
  UDP-4-deoxy-4-formamido-beta-L-arabinose + di-trans,octa-cis-undecaprenyl phosphate = 4-deoxy-4-formamido-alpha-L-arabinopyranosyl di-trans,octa-cis-undecaprenyl phosphate + UDP [RHEA:27722]
Member: acyl-Kdo2-lipid IVA acyltransferase (EC 2.3.1.243). Genes: msbB (C9F07_19865, A0A4Z0LDK5)
  an alpha-Kdo-(2->4)-alpha-Kdo-(2->6)-(acyl)-lipid IVA + a fatty acyl-[ACP] = an alpha-Kdo-(2->4)-alpha-Kdo-(2->6)-lipid A + holo-[ACP] [RHEA:69400]
Other members. Genes: arnF (C9F07_35265, A0A4Z0KA06)
